Organism: Gracilibacillus thailandensis. Proteins placed by automatic annotation (unreviewed entries).

Member: 3-hydroxyacyl-CoA dehydrogenase (EC 1.1.1.35). Genes: GH885_14595 (A0A6N7R2U8)
  a (3S)-3-hydroxyacyl-CoA + NAD(+) = a 3-oxoacyl-CoA + NADH + H(+) [RHEA:22432]

Pathway: fatty acid beta-oxidation (lipid metabolism) in Gracilibacillus thailandensis.
